Serine biosynthesis in Salinibaculum sp. KK48

Genome GCF_030505615.1 (Euryarchaeota); 3 of 4 orthologous groups present.

- SerA, Phosphoglycerate dehydrogenase (COG0111; EC 1.1.1.95): QYL91_RS03525 (WP_302081998.1, 315 aa), QYL91_RS04335 (WP_302082152.1, 529 aa)
- SerB, Phosphoserine phosphatase (COG0560; EC 3.1.3.3): QYL91_RS04245 (WP_302082136.1, 211 aa)
- GlyA, Glycine/serine hydroxymethyltransferase (COG0112; EC 2.1.2.1): QYL91_RS08135 (WP_302080000.1, 415 aa)
Not found in this genome: SerC (COG1932)
